# Cupriavidus malaysiensis USMAA1020

Carbohydrate-active enzymes of this genome, by CAZy family (locus or protein name [GenBank protein]).
Taxonomy ID: 367825
Lineage: cellular organisms; Bacteria; Pseudomonadati; Pseudomonadota; Betaproteobacteria; Burkholderiales; Burkholderiaceae; Cupriavidus
Glycoside Hydrolases (GH) in 37 proteins; GlycosylTransferases (GT) in 70 proteins; Carbohydrate Esterases (CE) in 4 proteins; Carbohydrate-Binding Modules (CBM) in 8 proteins

GH2 (1): BKK80_20150 [AOZ08300.1]
GH3 (3): BKK80_15515 [AOZ07067.1]; BKK80_33240 [AOZ11028.1]; BKK80_33510 [AOZ11037.1]
GH8 (1): BKK80_26175 [AOZ09288.1]
GH13 (2): BKK80_30335 [AOZ09970.1]; BKK80_30305 [AOZ09965.1]
GH15 (2): BKK80_03865 [AOZ05053.1]; BKK80_30340 [AOZ09971.1]
GH23 (6): BKK80_16785 [AOZ07293.1]; BKK80_16070 [AOZ07165.1]; BKK80_18445 [AOZ08235.1]; BKK80_02975 [AOZ04905.1]; BKK80_04560 [AOZ05179.1]; BKK80_34520 [AOZ11077.1]
GH23+CBM50 (1): BKK80_15200 [AOZ07024.1]
GH24 (3): BKK80_13700 [AOZ06753.1]; BKK80_09130 [AOZ05974.1]; BKK80_32715 [AOZ10352.1]
GH33 (1): BKK80_26820 [AOZ09393.1]
GH73 (1): BKK80_23695 [AOZ08889.1]
GH77 (1): BKK80_30320 [AOZ09968.1]
GH102 (1): BKK80_18790 [AOZ07648.1]
GH103 (1): BKK80_06430 [AOZ05479.1]
GH104 (1): BKK80_13345 [AOZ06687.1]
GH148 (1): BKK80_05815 [AOZ05374.1]
GH186 (2): BKK80_25835 (MdoG) [AOZ10810.1]; BKK80_33515 (MdoG) [AOZ11038.1]
GHnc (3): BKK80_05065 [AOZ07972.1]; BKK80_35235 [AOZ11209.1]; BKK80_11255 [AOZ06337.1]
GHnc+GH13 (1): BKK80_30300 [AOZ09964.1]
GT2 (26): BKK80_05745 [AOZ07998.1]; BKK80_17005 [AOZ07331.1]; BKK80_06560 [AOZ05503.1]; BKK80_06555 [AOZ05502.1]; BKK80_20185 [AOZ08306.1]; BKK80_06070 [AOZ08007.1]; BKK80_20230 [AOZ08314.1]; BKK80_05635 [AOZ05346.1]; BKK80_24135 [AOZ08959.1]; BKK80_16970 [AOZ07326.1]; BKK80_05750 [AOZ05365.1]; BKK80_05980 [AOZ05405.1]; BKK80_06545 [AOZ05500.1]; BKK80_17020 [AOZ07334.1]; BKK80_25840 [AOZ09232.1]; BKK80_34155 [AOZ11063.1]; BKK80_27550 [AOZ09508.1]; BKK80_26390 [AOZ09320.1]; BKK80_34235 [AOZ10599.1]; BKK80_33690 [AOZ10516.1]; BKK80_27695 [AOZ09530.1]; BKK80_34105 [AOZ11060.1]; BKK80_29395 [AOZ09815.1]; BKK80_26185 [AOZ10822.1]; BKK80_33695 [AOZ11044.1]; BKK80_29840 [AOZ09892.1]
GT2+GTnc (1): BKK80_17045 [AOZ07339.1]
GT4 (12): BKK80_20205 [AOZ08309.1]; BKK80_20225 [AOZ08313.1]; BKK80_16940 [AOZ07321.1]; BKK80_20215 [AOZ08311.1]; BKK80_05645 [AOZ05348.1]; BKK80_07125 [AOZ05597.1]; BKK80_16920 [AOZ08208.1]; BKK80_16930 [AOZ07319.1]; BKK80_05960 [AOZ05401.1]; BKK80_34225 [AOZ10597.1]; BKK80_33685 [AOZ11043.1]; BKK80_34270 [AOZ10605.1]
GT9 (6): BKK80_10685 [AOZ06248.1]; BKK80_06535 [AOZ05499.1]; BKK80_16910 [AOZ07316.1]; BKK80_04735 [AOZ05206.1]; BKK80_34245 [AOZ10601.1]; BKK80_34230 [AOZ10598.1]
GT19 (1): BKK80_10095 [AOZ08073.1]
GT20 (1): BKK80_03870 [AOZ05054.1]
GT21 (1): BKK80_29860 [AOZ09896.1]
GT26 (1): BKK80_05785 [AOZ08000.1]
GT28 (2): BKK80_18585 [AOZ07619.1]; BKK80_10135 [AOZ06150.1]
GT30 (1): BKK80_16905 [AOZ07315.1]
GT35 (1): BKK80_30325 [AOZ09969.1]
GT41 (1): BKK80_31885 [AOZ10990.1]
GT51 (7): BKK80_00790 [AOZ04537.1]; BKK80_19510 [AOZ07775.1]; BKK80_05115 [AOZ05269.1]; BKK80_18205 [AOZ08233.1]; BKK80_25180 [AOZ09125.1]; BKK80_31215 [AOZ10116.1]; BKK80_30400 [AOZ09981.1]
GT83 (1): BKK80_27535 [AOZ09505.1]
GT104 (1): BKK80_15505 [AOZ07065.1]
GT119 (2): BKK80_18590 [AOZ07620.1]; BKK80_02255 [AOZ04782.1]
GT121 (2): BKK80_06540 [AOZ08018.1]; BKK80_06550 [AOZ05501.1]
GTnc (2): BKK80_05640 [AOZ05347.1]; BKK80_05810 [AOZ05373.1]
CE4 (2): BKK80_07020 [AOZ05578.1]; BKK80_27725 [AOZ09535.1]
CE4+GH153 (1): BKK80_24140 [AOZ08960.1]
CE11 (1): BKK80_18550 [AOZ07612.1]
CBM48+GH13 (3): BKK80_30315 [AOZ09967.1]; BKK80_30330 (fragment) [AOZ10938.1]; BKK80_30310 [AOZ09966.1]
CBM50 (4): BKK80_07185 [AOZ05608.1]; BKK80_00970 [AOZ04571.1]; BKK80_07980 [AOZ08045.1]; BKK80_14830 [AOZ06960.1]